MapMan bin: External stimuli response > pathogen > pattern-triggered immunity (PTI) network > fungal elicitor response > CERK1-LYK5 chitin receptor complex
Species: Spirodela polyrhiza
Database: MapMan bin assignment (PLAZA 5.0)
Identifier: 26.9.1.2.1
Parent bin: External stimuli response > pathogen > pattern-triggered immunity (PTI) network > fungal elicitor response
Child terms with annotated genes: External stimuli response > pathogen > pattern-triggered immunity (PTI) network > fungal elicitor response > CERK1-LYK5 chitin receptor complex > component CERK1 (1)

External stimuli response > pathogen > pattern-triggered immunity (PTI) network > fungal elicitor response > CERK1-LYK5 chitin receptor complex > component CERK1 (1):
- Spipo4G0065000
